Organism: Deinococcus puniceus. Proteins placed by automatic annotation (unreviewed entries).

Sub-pathway: L-glutamate 5-semialdehyde from L-glutamate
Step 1 of 2: glutamate 5-kinase (EC 2.7.2.11). Genes: proB (SU48_08410, A0A172TA18)
  L-glutamate + ATP = L-glutamyl 5-phosphate + ADP [RHEA:14877]
Step 2 of 2: glutamate-5-semialdehyde dehydrogenase (EC 1.2.1.41). Genes: proA (SU48_09770, A0A172TAF9)
  L-glutamate 5-semialdehyde + phosphate + NADP(+) = L-glutamyl 5-phosphate + NADPH + H(+) [RHEA:19541]

Sub-pathway: L-proline from L-glutamate 5-semialdehyde
Step 1 of 1: pyrroline-5-carboxylate reductase (EC 1.5.1.2). Genes: proC (SU48_09885, A0A172TAS3)
  L-proline + NAD(+) = (S)-1-pyrroline-5-carboxylate + NADH + 2 H(+) [RHEA:14105]
  L-proline + NADP(+) = (S)-1-pyrroline-5-carboxylate + NADPH + 2 H(+) [RHEA:14109]

Pathway: L-proline biosynthesis (amino-acid biosynthesis) in Deinococcus puniceus.
